Fatty Acid Metabolism in Bacillus dakarensis Marseille P3515
Subsystem of EMBL GEMs Bacillus dakarensis Marseille P3515, a genome-scale metabolic model of Bacillus dakarensis Marseille P3515. It holds 3 reactions.
The model file names no subsystems; reactions are grouped by the subsystem or pathway that their identifiers have in BiGG, VMH, KEGG or MetaCyc, so a group may be only a fragment of its pathway.

reaction | equation | compartment | EC | gene rule | PMID
FAO11 | ATP + 8 CoA + 6 FAD + 7 H2O + Hexadecenoate (n-C16:1) + 7 NAD+ => 8 Acetyl-CoA + AMP + 6 FADH2 + 7 H+ + 7 NADH + Diphosphate | cytosol | - | - | -
FAO3: Fatty acid oxidation (octadecanoate) | ATP + 9 CoA + 8 FAD + 8 H2O + 8 NAD+ + Octadecanoate (n-C18:0) => 9 Acetyl-CoA + AMP + 8 FADH2 + 8 H+ + 8 NADH + Diphosphate | cytosol | - | - | -
FAS200 | 3 H+ + Malonyl-CoA + 2 NADPH + Octadecanoate (n-C18:0) => CO2 + CoA + H2O + 2 NADP+ + Arachidic acid | cytosol | - | - | -